# Cell wall organisation > cell wall hydroxycinnamic acids

Organism: Davidia involucrata
Source: MapMan bin assignment (PLAZA 5.0)

Cell wall organisation > cell wall hydroxycinnamic acids > hydroxycinnamaldehyde dehydrogenase (2):
Dinv36617, Dinv41591

Identifier: 21.5
Parent bin: Cell wall organisation
Child terms with annotated genes: Cell wall organisation > cell wall hydroxycinnamic acids > hydroxycinnamaldehyde dehydrogenase (2)
